Organism: Citrus sinensis
Source: SweetorangeCyc enzyme list, placed on PMN pathways by enzyme name (computationally predicted pathway/genome database)

Reactions in order:
1. oleoyl-CoA + a glycerolipid <=> a [glycerolipid]-oleate + coenzyme A (EC 2.3.1.23)
   no enzyme is linked to this step in the database
2. a [glycerolipid]-oleate + 2 reduced ferredoxin [iron-sulfur] cluster + dioxygen + 2 H+ => a [glycerolipid]-linoleate + 2 oxidized ferredoxin [iron-sulfur] cluster + 2 H2O (EC 1.14.19.23)
   no enzyme is linked to this step in the database
3. a [glycerolipid]-oleate + 2 ferrocytochrome b5 + dioxygen + 2 H+ => a [glycerolipid]-linoleate + 2 ferricytochrome b5 + 2 H2O (EC 1.14.19.22)
   enzyme: oleoyl-lipid 12-desaturase, encoded by ORANGE1.1G040843M.G, ORANGE1.1G039077M.G, ORANGE1.1G048603M.G, ORANGE1.1G016781M.G
   follows step 1
4. a [glycerolipid]-linoleate + coenzyme A => linoleoyl-CoA + a glycerolipid (EC 2.3.1.23)
   no enzyme is linked to this step in the database
   follows step 2

Genes (4): ORANGE1.1G040843M.G, ORANGE1.1G039077M.G, ORANGE1.1G048603M.G, ORANGE1.1G016781M.G

The pathway described above is: linoleate biosynthesis I (plants)

Identifier: PWY-5995
Pathway class: Linoleate Biosynthesis
Linked pathways: oleoyl-CoA -> oleate biosynthesis I (plants); a [glycerolipid]-linoleate -> α-linolenate biosynthesis I (plants and red algae)
Evidence in the reference record: curator inference

Summary (from the reference record of this pathway):
Linoleate (18:2) is a polyunsaturated fatty acid that is abundant in many vegetable oils, especially safflower and sunflower oils. It is an essential dietary requirement for all mammals that lack the delta12 desaturase that produces it. Linolenate (18:3), a further desaturated form from linoleate is the precursor of plant hormone jasmonic acids. Linoleate is derived from oleate (18:1). The second double bound was inserted after oleate is attached to lipids (see glycolipid desaturation, phospholipid desaturation). As depicted here, free oleate after released from oleoyl-[acp], is activated as oleoyl-CoA. Oleoyl-CoA is then incorporated into lipids and is further desaturated to linoleoyl groups.
